AGORA2 Haemophilus pittmaniae HK 85: Transport, periplasmatic (part 2 of 2)
Organism: Haemophilus pittmaniae HK 85
250 reactions.
Reactions are grouped by the subsystem they have in other AGORA2 strains.

- Glycyl-L-tyrosine [extracellular] <=> Glycyl-L-tyrosine [periplasm]. Glycyl-L-tyrosine diffusion extracellular to periplasm, no gene assigned.
- ATP [cytoplasm] + Glycyl-L-tyrosine [periplasm] + H2O [cytoplasm] => ADP [cytoplasm] + Glycyl-L-tyrosine [cytoplasm] + H+ [cytoplasm] + phosphate [cytoplasm]. Glycyl-L-tyrosine transport via ABC system, periplasmatic, no gene assigned.
- H2O [extracellular] <=> H2O [periplasm]. Water diffusion extracellular to periplasm, no gene assigned.
- H2O [periplasm] <=> H2O [cytoplasm]. H2O Transport via Diffusion, periplasmatic, no gene assigned.
- Hexadecanoate (n-C16:0) [extracellular] <=> Hexadecanoate (n-C16:0) [periplasm]. Hexadecanoate (n-C16:0) diffusion extracellular to periplasm, no gene assigned.
- H+ [periplasm] + Hexadecanoate (n-C16:0) [periplasm] => H+ [cytoplasm] + Hexadecanoate (n-C16:0) [cytoplasm]. Hexadecanoate transport via proton symport, periplasmatic, no gene assigned.
- L-histidine [extracellular] <=> L-histidine [periplasm]. L-histidine diffusion extracellular to periplasm, no gene assigned.
- H+ [periplasm] + L-histidine [periplasm] <=> H+ [cytoplasm] + L-histidine [cytoplasm]. L-histidine reversible transport via proton symport, periplasmatic, no gene assigned.
- Hypoxanthine [extracellular] <=> Hypoxanthine [periplasm]. Hypoxanthine diffusion extracellular to periplasm, no gene assigned.
- Hypoxanthine [periplasm] <=> Hypoxanthine [cytoplasm]. Hypoxanthine Transport, periplasmatic, no gene assigned.
- H+ [extracellular] <=> H+ [periplasm]. proton diffusion extracellular to periplasm, no gene assigned.
- L-isoleucine [extracellular] <=> L-isoleucine [periplasm]. L-isoleucine diffusion extracellular to periplasm, no gene assigned.
- H+ [periplasm] + L-isoleucine [periplasm] <=> H+ [cytoplasm] + L-isoleucine [cytoplasm]. L-isoleucine reversible transport via proton symport, periplasmatic, no gene assigned.
- potassium [extracellular] <=> potassium [periplasm]. potassium diffusion extracellular to periplasm, no gene assigned.
- potassium [periplasm] <=> potassium [cytoplasm]. potassium transport via uniport reversible (facilitated diffusion), periplasmatic, no gene assigned.
- H+ [periplasm] + potassium [cytoplasm] => H+ [cytoplasm] + potassium [periplasm]. potassium proton antiporter irreversible, periplasmatic, no gene assigned.
- Lactulose [extracellular] <=> Lactulose [periplasm]. Lactulose diffusion extracellular to periplasm, no gene assigned.
- H+ [periplasm] + Lactulose [periplasm] <=> H+ [cytoplasm] + Lactulose [cytoplasm]. Lactulose transport via proton symport, periplasmatic, no gene assigned.
- D-lactate [extracellular] <=> D-lactate [periplasm]. D-lactate diffusion extracellular to periplasm, no gene assigned.
- H+ [periplasm] + D-lactate [periplasm] <=> H+ [cytoplasm] + D-lactate [cytoplasm]. D-Lactate Transport via Proton Symport, periplasmatic, no gene assigned.
- L-lactate [extracellular] <=> L-lactate [periplasm]. L-lactate diffusion extracellular to periplasm, no gene assigned.
- H+ [periplasm] + L-lactate [periplasm] <=> H+ [cytoplasm] + L-lactate [cytoplasm]. L-Lactate Reversible Transport via Proton Symport, periplasmatic, no gene assigned.
- L-leucine [extracellular] <=> L-leucine [periplasm]. L-leucine diffusion extracellular to periplasm, no gene assigned.
- H+ [periplasm] + L-leucine [periplasm] <=> H+ [cytoplasm] + L-leucine [cytoplasm]. L-leucine reversible transport via proton symport, periplasmatic, no gene assigned.
- Maltose [extracellular] <=> Maltose [periplasm]. Maltose diffusion extracellular to periplasm, no gene assigned.
- ATP [cytoplasm] + H2O [cytoplasm] + Maltose [periplasm] => ADP [cytoplasm] + H+ [cytoplasm] + Maltose [cytoplasm] + phosphate [cytoplasm]. maltose transport via ABC system, periplasmatic (EC 3.6.3.19), no gene assigned.
- Maltose [periplasm] + Phosphoenolpyruvate [cytoplasm] => Maltose 6-phosphate [cytoplasm] + Pyruvate [cytoplasm]. maltose transport via PEP:Pyr PTS, periplasmatic, no gene assigned.
- L-malate [extracellular] <=> L-malate [periplasm]. (S)-malate(2-) diffusion extracellular to periplasm, no gene assigned.
- L-malate [periplasm] + Sodium [periplasm] <=> L-malate [cytoplasm] + Sodium [cytoplasm]. na1[c]/malate symporter, periplasmatic, no gene assigned.
- H+ [periplasm] + L-malate [periplasm] <=> H+ [cytoplasm] + L-malate [cytoplasm]. L-malate reversible transport via proton symport, periplasmatic, no gene assigned.
- D-Mannose [extracellular] <=> D-Mannose [periplasm]. D-Mannose diffusion extracellular to periplasm, no gene assigned.
- ATP [cytoplasm] + H2O [cytoplasm] + D-Mannose [periplasm] => ADP [cytoplasm] + H+ [cytoplasm] + D-Mannose [cytoplasm] + phosphate [cytoplasm]. mannose transport via ABC transporter, periplasmatic, no gene assigned.
- D-Mannose [periplasm] + Phosphoenolpyruvate [cytoplasm] => D-Mannose 6-phosphate [cytoplasm] + Pyruvate [cytoplasm]. D-mannose transport via PEP:Pyr PTS, periplasmatic, no gene assigned.
- L-methionyl-L-alanine [extracellular] <=> L-methionyl-L-alanine [periplasm]. L-methionyl-L-alanine diffusion extracellular to periplasm, no gene assigned.
- ATP [cytoplasm] + H2O [cytoplasm] + L-methionyl-L-alanine [periplasm] => ADP [cytoplasm] + H+ [cytoplasm] + L-methionyl-L-alanine [cytoplasm] + phosphate [cytoplasm]. L-methionyl-L-alanine transport via ABC system, periplasmatic, no gene assigned.
- L-methionine-R-sulfoxide [extracellular] <=> L-methionine-R-sulfoxide [periplasm]. L-methionine-R-sulfoxide diffusion extracellular to periplasm, no gene assigned.
- ATP [cytoplasm] + H2O [cytoplasm] + L-methionine-R-sulfoxide [periplasm] => ADP [cytoplasm] + H+ [cytoplasm] + L-methionine-R-sulfoxide [cytoplasm] + phosphate [cytoplasm]. L-methionine R-oxide transport via ABC system, periplasmatic, no gene assigned.
- L-Methionine Sulfoxide [extracellular] <=> L-Methionine Sulfoxide [periplasm]. L-Methionine Sulfoxide diffusion extracellular to periplasm, no gene assigned.
- ATP [cytoplasm] + H2O [cytoplasm] + L-Methionine Sulfoxide [periplasm] => ADP [cytoplasm] + H+ [cytoplasm] + L-Methionine Sulfoxide [cytoplasm] + phosphate [cytoplasm]. L-methionine S-oxide transport via ABC system, periplasmatic, no gene assigned.
- D-Methionine [extracellular] <=> D-Methionine [periplasm]. D-Methionine diffusion extracellular to periplasm, no gene assigned.
- ATP [cytoplasm] + H2O [cytoplasm] + D-Methionine [periplasm] => ADP [cytoplasm] + H+ [cytoplasm] + D-Methionine [cytoplasm] + phosphate [cytoplasm]. D-methionine transport via ABC system, periplasmatic, no gene assigned.
- L-methionine [extracellular] <=> L-methionine [periplasm]. L-methionine diffusion extracellular to periplasm, no gene assigned.
- ATP [cytoplasm] + H2O [cytoplasm] + L-methionine [periplasm] => ADP [cytoplasm] + H+ [cytoplasm] + L-methionine [cytoplasm] + phosphate [cytoplasm]. L-methionine transport via ABC system, periplasmatic, no gene assigned.
- magnesium [extracellular] <=> magnesium [periplasm]. magnesium diffusion extracellular to periplasm, no gene assigned.
- ATP [cytoplasm] + H2O [cytoplasm] + magnesium [periplasm] => ADP [cytoplasm] + H+ [cytoplasm] + magnesium [cytoplasm] + phosphate [cytoplasm]. magnesium transport via ABC system, periplasmatic, no gene assigned.
- magnesium [cytoplasm] <=> magnesium [periplasm]. magnesium transport in/out via permease (no H+), periplasmatic, no gene assigned.
- Mn2+ [extracellular] <=> Mn2+ [periplasm]. Mn2+ diffusion extracellular to periplasm, no gene assigned.
- ATP [cytoplasm] + H2O [cytoplasm] + Mn2+ [periplasm] => ADP [cytoplasm] + H+ [cytoplasm] + Mn2+ [cytoplasm] + phosphate [cytoplasm]. manganese transport via ABC system, periplasmatic, no gene assigned.
- D-Mannitol [extracellular] <=> D-Mannitol [periplasm]. D-Mannitol diffusion extracellular to periplasm, no gene assigned.
- D-Mannitol [periplasm] + Phosphoenolpyruvate [cytoplasm] => D-Mannitol 1-phosphate [cytoplasm] + Pyruvate [cytoplasm]. mannitol transport via PEP:Pyr PTS, periplasmatic, no gene assigned.
- Menaquinone 7 [extracellular] <=> Menaquinone 7 [periplasm]. Menaquinone 7 diffusion extracellular to periplasm, no gene assigned.
- Menaquinone 7 [periplasm] => Menaquinone 7 [cytoplasm]. Menaquinone secretion (menaquinone 7), periplasmatic, no gene assigned.
- Sodium [extracellular] <=> Sodium [periplasm]. Sodium diffusion extracellular to periplasm, no gene assigned.
- H+ [periplasm] + Sodium [cytoplasm] => H+ [cytoplasm] + Sodium [periplasm]. sodium transport out via proton antiport, periplasmatic, no gene assigned.
- Nitrosochloramphenicol [extracellular] <=> Nitrosochloramphenicol [periplasm]. Nitrosochloramphenicol diffusion extracellular to periplasm, no gene assigned.
- Nitrosochloramphenicol [periplasm] <=> Nitrosochloramphenicol [cytoplasm]. Nitrosochloramphenicol transport, reversible, hypothetical reaction, periplasmatic, no gene assigned.
- Ammonium [periplasm] <=> Ammonium [cytoplasm]. Transport of Ammonium ion, periplasmatic, no gene assigned.
- Ammonium [extracellular] <=> Ammonium [periplasm]. Ammonium diffusion extracellular to periplasm, no gene assigned.
- NMN [extracellular] <=> NMN [periplasm]. NMN diffusion extracellular to periplasm, no gene assigned.
- NMN [periplasm] => NMN [cytoplasm]. NMN permease, periplasmatic, no gene assigned.
- Nitrate [extracellular] <=> Nitrate [periplasm]. Nitrate diffusion extracellular to periplasm, no gene assigned.
- ATP [cytoplasm] + H2O [cytoplasm] + Nitrate [periplasm] => ADP [cytoplasm] + H+ [cytoplasm] + Nitrate [cytoplasm] + phosphate [cytoplasm]. nitrate transport via ABC system, periplasmatic (EC 3.6.3.26), no gene assigned.
- Nitrazepam, Benzalin, Neozepam [extracellular] <=> Nitrazepam, Benzalin, Neozepam [periplasm]. Nitrazepam, Benzalin, Neozepam diffusion extracellular to periplasm, no gene assigned.
- Nitrazepam, Benzalin, Neozepam [periplasm] <=> Nitrazepam, Benzalin, Neozepam [cytoplasm]. Nitrazepam transport, reversible, hypothetical reaction, periplasmatic, no gene assigned.
- O2 [periplasm] => O2 [cytoplasm]. O2 transport in via diffusion, periplasmatic, no gene assigned.
- O2 [extracellular] <=> O2 [periplasm]. O2 diffusion extracellular to periplasm, no gene assigned.
- octadecanoate (n-C18:0) [extracellular] <=> octadecanoate (n-C18:0) [periplasm]. octadecanoate (n-C18:0) diffusion extracellular to periplasm, no gene assigned.
- H+ [periplasm] + octadecanoate (n-C18:0) [periplasm] => H+ [cytoplasm] + octadecanoate (n-C18:0) [cytoplasm]. Octadecanoate transport via proton symport, periplasmatic, no gene assigned.
- Protoheme [extracellular] <=> Protoheme [periplasm]. Protoheme diffusion extracellular to periplasm, no gene assigned.
- ATP [cytoplasm] + H2O [cytoplasm] + Protoheme [periplasm] => ADP [cytoplasm] + H+ [cytoplasm] + Protoheme [cytoplasm] + phosphate [cytoplasm]. Heme transport via ABC system, periplasmatic, no gene assigned.
- L-phenylalanine [extracellular] <=> L-phenylalanine [periplasm]. L-phenylalanine diffusion extracellular to periplasm, no gene assigned.
- H+ [periplasm] + L-phenylalanine [periplasm] <=> H+ [cytoplasm] + L-phenylalanine [cytoplasm]. L-phenylalanine reversible transport via proton symport, periplasmatic, no gene assigned.
- H+ [periplasm] + phosphate [periplasm] <=> H+ [cytoplasm] + phosphate [cytoplasm]. Transport of Orthophosphate, periplasmatic, no gene assigned.
- phosphate [extracellular] <=> phosphate [periplasm]. hydrogenphosphate diffusion extracellular to periplasm, no gene assigned.
- (R)-Pantothenate [extracellular] <=> (R)-Pantothenate [periplasm]. (R)-Pantothenate diffusion extracellular to periplasm, no gene assigned.
- Sodium [periplasm] + (R)-Pantothenate [periplasm] => Sodium [cytoplasm] + (R)-Pantothenate [cytoplasm]. Pantothenate sodium symporter, periplasmatic, no gene assigned.
- H+ [cytoplasm] + Diphosphate [cytoplasm] => H+ [periplasm] + Diphosphate [periplasm]. Diphosphate export via proton symport, periplasmatic, no gene assigned.
- Diphosphate [extracellular] <=> Diphosphate [periplasm]. Diphosphate diffusion extracellular to periplasm, no gene assigned.
- L-proline [extracellular] <=> L-proline [periplasm]. L-proline diffusion extracellular to periplasm, no gene assigned.
- Sodium [periplasm] + L-proline [periplasm] <=> Sodium [cytoplasm] + L-proline [cytoplasm]. proline transporter, periplasmatic, no gene assigned.
- Putrescine [extracellular] <=> Putrescine [periplasm]. Putrescine diffusion extracellular to periplasm, no gene assigned.
- ATP [cytoplasm] + H2O [cytoplasm] + Putrescine [periplasm] => ADP [cytoplasm] + H+ [cytoplasm] + phosphate [cytoplasm] + Putrescine [cytoplasm]. Putrescine-ABC transport, periplasmatic (EC 3.6.3.31), no gene assigned.
- Riboflavin [extracellular] <=> Riboflavin [periplasm]. Riboflavin diffusion extracellular to periplasm, no gene assigned.
- H+ [periplasm] + Riboflavin [periplasm] <=> H+ [cytoplasm] + Riboflavin [cytoplasm]. riboflavin transport in via proton symport reversible, periplasmatic, no gene assigned.
- Salicin [extracellular] <=> Salicin [periplasm]. Salicin diffusion extracellular to periplasm, no gene assigned.
- Phosphoenolpyruvate [cytoplasm] + Salicin [periplasm] => Pyruvate [cytoplasm] + Salicin 6-phosphate [cytoplasm]. salicin transport via PEP:Pyr PTS, periplasmatic, no gene assigned.
- D-glucitol [extracellular] <=> D-glucitol [periplasm]. D-glucitol diffusion extracellular to periplasm, no gene assigned.
- Phosphoenolpyruvate [cytoplasm] + D-glucitol [periplasm] => Pyruvate [cytoplasm] + D-Sorbitol 6-phosphate [cytoplasm]. D sorbitol transport via PEPPyr PTS, periplasmatic, no gene assigned.
- L-serine [extracellular] <=> L-serine [periplasm]. L-serine diffusion extracellular to periplasm, no gene assigned.
- H+ [periplasm] + L-serine [periplasm] <=> H+ [cytoplasm] + L-serine [cytoplasm]. L-serine reversible transport via proton symport, periplasmatic, no gene assigned.
- Siroheme [extracellular] <=> Siroheme [periplasm]. Siroheme diffusion extracellular to periplasm, no gene assigned.
- ATP [cytoplasm] + H2O [cytoplasm] + Siroheme [periplasm] => ADP [cytoplasm] + H+ [cytoplasm] + phosphate [cytoplasm] + Siroheme [cytoplasm]. Siroheme transport via ABC system, periplasmatic, no gene assigned.
- sulfate [extracellular] <=> sulfate [periplasm]. sulfate diffusion extracellular to periplasm, no gene assigned.
- ATP [cytoplasm] + H2O [cytoplasm] + sulfate [periplasm] => ADP [cytoplasm] + H+ [cytoplasm] + phosphate [cytoplasm] + sulfate [cytoplasm]. sulfate transport via ABC system, periplasmatic (EC 3.6.3.25), no gene assigned.
- Spermidine [extracellular] <=> Spermidine [periplasm]. Spermidine diffusion extracellular to periplasm, no gene assigned.
- ATP [cytoplasm] + H2O [cytoplasm] + Spermidine [periplasm] => ADP [cytoplasm] + H+ [cytoplasm] + phosphate [cytoplasm] + Spermidine [cytoplasm]. spermidine transport via ABC system, periplasmatic (EC 3.6.3.31), no gene assigned.
- Succinate [extracellular] <=> Succinate [periplasm]. Succinate diffusion extracellular to periplasm, no gene assigned.
- 3 H+ [periplasm] + Succinate [periplasm] => 3 H+ [cytoplasm] + Succinate [cytoplasm]. Succintate transport via proton symport (3 H), periplasmatic, no gene assigned.
- H+ [periplasm] + Succinate [periplasm] <=> H+ [cytoplasm] + Succinate [cytoplasm]. succinate transport via proton symport, periplasmatic, no gene assigned.
- Sucrose [extracellular] <=> Sucrose [periplasm]. Sucrose diffusion extracellular to periplasm, no gene assigned.
- Phosphoenolpyruvate [cytoplasm] + Sucrose [periplasm] => Pyruvate [cytoplasm] + Sucrose 6-phosphate [cytoplasm]. sucrose transport via PEP:Pyr PTS, periplasmatic, no gene assigned.
- Taurine [extracellular] <=> Taurine [periplasm]. Taurine diffusion extracellular to periplasm, no gene assigned.
- ATP [cytoplasm] + H2O [cytoplasm] + Taurine [periplasm] => ADP [cytoplasm] + H+ [cytoplasm] + phosphate [cytoplasm] + Taurine [cytoplasm]. taurine transport via ABC system, periplasmatic (EC 3.6.3.36), no gene assigned.
- Thiamin [extracellular] <=> Thiamin [periplasm]. Thiamin diffusion extracellular to periplasm, no gene assigned.
- ATP [cytoplasm] + H2O [cytoplasm] + Thiamin [periplasm] => ADP [cytoplasm] + H+ [cytoplasm] + phosphate [cytoplasm] + Thiamin [cytoplasm]. thiamine transport via ABC system, periplasmatic, no gene assigned.
- L-threonine [extracellular] <=> L-threonine [periplasm]. L-threonine diffusion extracellular to periplasm, no gene assigned.
- H+ [periplasm] + L-threonine [periplasm] <=> H+ [cytoplasm] + L-threonine [cytoplasm]. L-threonine reversible transport via proton symport, periplasmatic, no gene assigned.
- Trimethylamine N-oxide [extracellular] <=> Trimethylamine N-oxide [periplasm]. Trimethylamine N-oxide diffusion extracellular to periplasm, no gene assigned.
- trimethylamine [extracellular] <=> trimethylamine [periplasm]. trimethylamine diffusion extracellular to periplasm, no gene assigned.
- Trehalose [extracellular] <=> Trehalose [periplasm]. Trehalose diffusion extracellular to periplasm, no gene assigned.
- Phosphoenolpyruvate [cytoplasm] + Trehalose [periplasm] => Pyruvate [cytoplasm] + alpha,alpha-Trehalose 6-phosphate [cytoplasm]. trehalose transport via PEP:Pyr PTS, periplasmatic (EC 2.7.1.69), no gene assigned.
- L-tryptophan [extracellular] <=> L-tryptophan [periplasm]. L-tryptophan diffusion extracellular to periplasm, no gene assigned.
- H+ [periplasm] + L-tryptophan [periplasm] <=> H+ [cytoplasm] + L-tryptophan [cytoplasm]. L-tryptophan reversible transport via proton symport, periplasmatic, no gene assigned.
- thiosulfate(2-) [extracellular] <=> thiosulfate(2-) [periplasm]. thiosulfate(2-) diffusion extracellular to periplasm, no gene assigned.
- ATP [cytoplasm] + H2O [cytoplasm] + thiosulfate(2-) [periplasm] => ADP [cytoplasm] + H+ [cytoplasm] + phosphate [cytoplasm] + thiosulfate(2-) [cytoplasm]. thiosulfate transport via ABC system, periplasmatic (EC 3.6.3.25), no gene assigned.
- tetradecanoate (n-C14:0) [extracellular] <=> tetradecanoate (n-C14:0) [periplasm]. tetradecanoate (n-C14:0) diffusion extracellular to periplasm, no gene assigned.
- H+ [periplasm] + tetradecanoate (n-C14:0) [periplasm] => H+ [cytoplasm] + tetradecanoate (n-C14:0) [cytoplasm]. Tetradecanoate transport via proton symport, periplasmatic, no gene assigned.
- L-tyrosine [extracellular] <=> L-tyrosine [periplasm]. L-tyrosine diffusion extracellular to periplasm, no gene assigned.
- H+ [periplasm] + L-tyrosine [periplasm] <=> H+ [cytoplasm] + L-tyrosine [cytoplasm]. L-tyrosine reversible transport via proton symport, periplasmatic, no gene assigned.
- uracil [extracellular] <=> uracil [periplasm]. uracil diffusion extracellular to periplasm, no gene assigned.
- H+ [periplasm] + uracil [periplasm] => H+ [cytoplasm] + uracil [cytoplasm]. uracil transport in via proton symport, periplasmatic, no gene assigned.
- L-valine [extracellular] <=> L-valine [periplasm]. L-valine diffusion extracellular to periplasm, no gene assigned.
- H+ [periplasm] + L-valine [periplasm] <=> H+ [cytoplasm] + L-valine [cytoplasm]. L-valine reversible transport via proton symport, periplasmatic, no gene assigned.
- Xanthine [extracellular] <=> Xanthine [periplasm]. Xanthine diffusion extracellular to periplasm, no gene assigned.
- H+ [periplasm] + Xanthine [periplasm] => H+ [cytoplasm] + Xanthine [cytoplasm]. xanthine transport in via proton symport, periplasmatic, no gene assigned.
- Zinc [extracellular] <=> Zinc [periplasm]. Zinc diffusion extracellular to periplasm, no gene assigned.
- ATP [cytoplasm] + H2O [cytoplasm] + Zinc [periplasm] => ADP [cytoplasm] + H+ [cytoplasm] + phosphate [cytoplasm] + Zinc [cytoplasm]. zinc transport via ABC system, periplasmatic (EC 3.6.3.5), no gene assigned.